UDP-alpha-D-glucuronate biosynthesis in Arcticibacterium luteifluviistationis

Class: Nucleotide-sugar biosynthesis. Proteins placed by automatic annotation (unreviewed entries).

Sub-pathway: UDP-alpha-D-glucuronate from UDP-alpha-D-glucose
Step 1 of 1: UDP-glucose 6-dehydrogenase (EC 1.1.1.22). Genes: DJ013_04505 (A0A2Z4G8D9), DJ013_07585 (A0A2Z4G9X6)
  UDP-alpha-D-glucose + 2 NAD(+) + H2O = UDP-alpha-D-glucuronate + 2 NADH + 3 H(+) [RHEA:23596]
